One subsystem of EMBL GEMs Afipia broomeae ATCC 49717, a genome-scale metabolic model of Afipia broomeae ATCC 49717: 127 reactions and 87 genes.
The model file names no subsystems; reactions are grouped by the subsystem or pathway that their identifiers have in BiGG, VMH, KEGG or MetaCyc, so a group may be only a fragment of its pathway.

1. 2-Acyl-sn-glycero-3-phosphoethanolamine (n-C14:1) transporter via facilitated diffusion (periplasm)
   2-Acyl-sn-glycero-3-phosphoethanolamine (n-C14:1) [periplasm] -> 2-Acyl-sn-glycero-3-phosphoethanolamine (n-C14:1) [cytosol]

2. 2-Acyl-sn-glycero-3-phosphoethanolamine (n-C16:1) transporter via facilitated diffusion (periplasm)
   2-Acyl-sn-glycero-3-phosphoethanolamine (n-C16:1) [periplasm] -> 2-Acyl-sn-glycero-3-phosphoethanolamine (n-C16:1) [cytosol]

3. 2DHGLCNkt tpp
   H+ [periplasm] + 2-Dehydro-D-gluconate [periplasm] -> H+ [cytosol] + 2-Dehydro-D-gluconate [cytosol]

4. 3OXOADPt LPAREN pp RPAREN
   H+ [periplasm] + 3-Oxoadipate [periplasm] <-> H+ [cytosol] + 3-Oxoadipate [cytosol]
   Genes: WP_006019739.1

5. 4-hydroxybenzoaldehyde transport in via proton symport  (periplasm)
   H+ [periplasm] + 4-Hydroxybenzaldehyde [periplasm] -> H+ [cytosol] + 4-Hydroxybenzaldehyde [cytosol]

6. 4 hydroxyphenylacetate transport in via proton symport periplasm
   H+ [periplasm] + 4-Hydroxyphenylacetate [periplasm] -> H+ [cytosol] + 4-Hydroxyphenylacetate [cytosol]
   Genes: WP_006018727.1 or WP_006019394.1 or WP_006020151.1

7. Acetate reversible transport via proton symport (periplasm)
   Acetate [periplasm] + H+ [periplasm] <-> Acetate [cytosol] + H+ [cytosol]
   Genes: WP_006020225.1

8. Adenine transport via proton symport (reversible) (periplasm)
   Adenine [periplasm] + H+ [periplasm] <-> Adenine [cytosol] + H+ [cytosol]
   Genes: WP_006019024.1

9. 2-oxoglutarate reversible transport via symport (periplasm)
   2-Oxoglutarate [periplasm] + H+ [periplasm] <-> 2-Oxoglutarate [cytosol] + H+ [cytosol]
   Genes: WP_006019739.1

10. D-alanyl-D-alanine (DalaDala) transport via ABC system (periplasm)
   ATP [cytosol] + H2O [cytosol] + D-Alanyl-D-alanine [periplasm] -> ADP [cytosol] + D-Alanyl-D-alanine [cytosol] + H+ [cytosol] + Phosphate [cytosol]
   Genes: (WP_006018757.1 and WP_006018759.1 and WP_006018761.1 and WP_006019543.1 and WP_029659366.1) or (WP_006018759.1 and WP_006018761.1 and WP_006019543.1 and WP_029659366.1 and WP_041711467.1)

11. L-arginine transport via ABC system (periplasm), EC 3.6.3.21
   ATP [cytosol] + H2O [cytosol] + L-Arginine [periplasm] -> ADP [cytosol] + L-Arginine [cytosol] + H+ [cytosol] + Phosphate [cytosol]
   Genes: WP_006020506.1 and WP_006020507.1 and WP_006020508.1 and WP_006020509.1

12. Arsenite transporter via sodium antiport (periplasm)
   Arsenite [cytosol] + Sodium [periplasm] -> Sodium [cytosol] + Arsenite [periplasm]

13. Arsenate reversible transport via symport (periplasm)
   H+ [periplasm] + Arsenate [periplasm] <-> Arsenate [cytosol] + H+ [cytosol]
   Genes: WP_006020234.1

14. L-aspartate transport via ABC system (periplasm), EC 3.6.3.21
   ATP [cytosol] + H2O [cytosol] + L-Aspartate [periplasm] -> ADP [cytosol] + L-Aspartate [cytosol] + H+ [cytosol] + Phosphate [cytosol]
   Genes: WP_006020506.1 and WP_006020507.1 and WP_006020508.1 and WP_006020509.1

15. Aspartate transport via proton symport (2 H) (periplasm)
   L-Aspartate [periplasm] + 2 H+ [periplasm] -> L-Aspartate [cytosol] + 2 H+ [cytosol]
   Genes: WP_006020225.1

16. Butanesulfonate transport via ABC system (periplasm)
   ATP [cytosol] + H2O [cytosol] + Butanesulfonate [periplasm] -> ADP [cytosol] + Butanesulfonate [cytosol] + H+ [cytosol] + Phosphate [cytosol]
   Genes: (WP_006019354.1 and WP_006019356.1 and WP_006023588.1) or (WP_006019356.1 and WP_006023588.1 and WP_085947411.1)

17. Benzaldehyde transport in via proton symport (periplasm)
   H+ [periplasm] + Benzaldehyde [periplasm] -> H+ [cytosol] + Benzaldehyde [cytosol]

18. Benzoate transport in via proton symport (periplasm)
   H+ [periplasm] + Benzoate [periplasm] -> H+ [cytosol] + Benzoate [cytosol]
   Genes: WP_006020225.1

19. Cadmium (Cd+2) transport out via proton antiport (periplasm)
   Cadmium [cytosol] + H+ [periplasm] + Potassium [periplasm] -> H+ [cytosol] + Potassium [cytosol] + Cadmium [periplasm]
   Genes: (WP_006019784.1 and WP_006019975.1 and WP_006021131.1 and WP_041711730.1) or (WP_006019784.1 and WP_006021131.1 and WP_006022545.1 and WP_041711730.1)

20. L-Cysteinylglycine (Cys-Gly) transport via ABC system (periplasm)
   ATP [cytosol] + H2O [cytosol] + Cys-Gly [periplasm] -> ADP [cytosol] + Cys-Gly [cytosol] + H+ [cytosol] + Phosphate [cytosol]
   Genes: (WP_006018757.1 and WP_006018759.1 and WP_006018761.1 and WP_006019543.1 and WP_029659366.1) or (WP_006018759.1 and WP_006018761.1 and WP_006019543.1 and WP_029659366.1 and WP_041711467.1)

21. CO2 transporter via diffusion (periplasm)
   CO2 [periplasm] <-> CO2 [cytosol]
   Genes: none (spontaneous)

22. Cobalt transport out via proton antiporter (periplasm)
   Co2+ [cytosol] + H+ [periplasm] + Potassium [periplasm] -> H+ [cytosol] + Potassium [cytosol] + Co2+ [periplasm]
   Genes: (WP_006019784.1 and WP_006019975.1 and WP_006021131.1 and WP_041711730.1) or (WP_006019784.1 and WP_006021131.1 and WP_006022545.1 and WP_041711730.1)

23. Conyferyl alcohol transport via diffusion   periplasm
   Coniferol [periplasm] <-> Coniferol [cytosol]

24. L-carnitine outward transport (H+ antiport)
   L-Carnitine [periplasm] + H+ [periplasm] <-> L-Carnitine [cytosol] + H+ [cytosol]
   Genes: WP_006022879.1

25. Chromate transport via ABC system (periplasm)
   ATP [cytosol] + H2O [cytosol] + Chromate [periplasm] -> ADP [cytosol] + H+ [cytosol] + Phosphate [cytosol] + Chromate [cytosol]
   Genes: WP_006022688.1 and WP_006022689.1 and WP_006022691.1 and WP_083875210.1

26. Cyanate transport via proton symport (periplasm)
   Cyanate [periplasm] + H+ [periplasm] -> Cyanate [cytosol] + H+ [cytosol]
   Genes: WP_006020534.1

27. L-cysteine export via facilitated transport
   L-Cysteine [cytosol] -> L-Cysteine [periplasm]
   Genes: WP_006020398.1 or WP_006021662.1

28. D-alanine transport in via proton symport (periplasm)
   D-Alanine [periplasm] + H+ [periplasm] -> D-Alanine [cytosol] + H+ [cytosol]

29. D-arabinose transport via proton antiport (periplasm)
   H+ [periplasm] + D Arabinose [cytosol] -> H+ [cytosol] + D Arabinose [periplasm]
   Genes: WP_006019440.1 or WP_006021714.1

30. D-lactate transport via proton symport (periplasm)
   H+ [periplasm] + D-Lactate [periplasm] <-> H+ [cytosol] + D-Lactate [cytosol]
   Genes: WP_006022242.1

31. Ethanesulfonate transport via ABC system (periplasm)
   ATP [cytosol] + H2O [cytosol] + Ethanesulfonate [periplasm] -> ADP [cytosol] + Ethanesulfonate [cytosol] + H+ [cytosol] + Phosphate [cytosol]
   Genes: (WP_006019354.1 and WP_006019356.1 and WP_006023588.1) or (WP_006019356.1 and WP_006023588.1 and WP_085947411.1) or (WP_006023586.1 and WP_006023588.1 and WP_006023589.1)

32. Ethanol reversible transport via diffusion (periplasm)
   Ethanol [periplasm] <-> Ethanol [cytosol]
   Genes: none (spontaneous)

33. Fatty-acid--CoA ligase (isobutanoate transport via vectoral Co-A coupling)
   ATP [cytosol] + Coenzyme A [cytosol] + H+ [periplasm] + Isobutyrate [periplasm] -> AMP [cytosol] + H+ [cytosol] + Diphosphate [cytosol] + Isobutyryl-CoA [cytosol]

34. Iron(II) transport out via antiport (periplasm)
   Fe2+ [cytosol] + H+ [periplasm] + Potassium [periplasm] -> H+ [cytosol] + Potassium [cytosol] + Fe2+ [periplasm]
   Genes: (WP_006019784.1 and WP_006019975.1 and WP_006021131.1 and WP_041711730.1) or (WP_006019784.1 and WP_006021131.1 and WP_006022545.1 and WP_041711730.1)

35. Enterochelin transport2 via ABC system periplasm
   ATP [cytosol] + Enterochelin [cytosol] + H2O [cytosol] -> ADP [cytosol] + H+ [cytosol] + Phosphate [cytosol] + Enterochelin [periplasm]
   Genes: WP_051054967.1

36. Fumarate transport via proton symport (2 H) (periplasm)
   Fumarate [periplasm] + 2 H+ [periplasm] -> Fumarate [cytosol] + 2 H+ [cytosol]
   Genes: WP_006020225.1

37. Sn-glycerol-3-phosphoethanolamine transport via ABC system (periplasm)
   ATP [cytosol] + H2O [cytosol] + Sn-Glycero-3-phosphoethanolamine [periplasm] -> ADP [cytosol] + Sn-Glycero-3-phosphoethanolamine [cytosol] + H+ [cytosol] + Phosphate [cytosol]
   Genes: (WP_006019743.1 and WP_006023251.1 and WP_006023252.1 and WP_006023253.1) or (WP_006023251.1 and WP_006023252.1 and WP_006023253.1 and WP_006023254.1)

38. Sn-glycerol-3-phosphoglycerol transport via ABC system (periplasm)
   ATP [cytosol] + H2O [cytosol] + Glycerophosphoglycerol [periplasm] -> ADP [cytosol] + Glycerophosphoglycerol [cytosol] + H+ [cytosol] + Phosphate [cytosol]
   Genes: (WP_006019743.1 and WP_006023251.1 and WP_006023252.1 and WP_006023253.1) or (WP_006023251.1 and WP_006023252.1 and WP_006023253.1 and WP_006023254.1)

39. L-glutamate transport via ABC system (periplasm), EC 3.6.3.21
   ATP [cytosol] + H2O [cytosol] + L-Glutamate [periplasm] -> ADP [cytosol] + L-Glutamate [cytosol] + H+ [cytosol] + Phosphate [cytosol]
   Genes: WP_006020506.1 and WP_006020507.1 and WP_006020508.1 and WP_006020509.1

40. Sn-Glycerol 2-phosphate transport via ABC system (periplasm)
   ATP [cytosol] + H2O [cytosol] + Glycerol 2-phosphate [periplasm] -> ADP [cytosol] + Glycerol 2-phosphate [cytosol] + H+ [cytosol] + Phosphate [cytosol]
   Genes: (WP_006019743.1 and WP_006023251.1 and WP_006023252.1 and WP_006023253.1) or (WP_006023251.1 and WP_006023252.1 and WP_006023253.1 and WP_006023254.1)

41. Sn-Glycerol 3-phosphate transport via ABC system (periplasm), EC 3.6.3.20
   ATP [cytosol] + H2O [cytosol] + Glycerol 3-phosphate [periplasm] -> ADP [cytosol] + Glycerol 3-phosphate [cytosol] + H+ [cytosol] + Phosphate [cytosol]
   Genes: (WP_006019743.1 and WP_006023251.1 and WP_006023252.1 and WP_006023253.1) or (WP_006023251.1 and WP_006023252.1 and WP_006023253.1 and WP_006023254.1)

42. Glycolate transport via proton symport, reversible (periplasm)
   Glycolate [periplasm] + H+ [periplasm] <-> Glycolate [cytosol] + H+ [cytosol]
   Genes: WP_006022242.1

43. Glycerol transport via channel (periplasm)
   Glycerol [cytosol] <-> Glycerol [periplasm]
   Genes: none (spontaneous)

44. H2O transport via diffusion (periplasm)
   H2O [periplasm] <-> H2O [cytosol]
   Genes: WP_006022149.1 (can also be spontaneous)

45. Hexanoate transport via proton symport, reversible (periplasm)
   H+ [periplasm] + Hexanoate (n-C6:0) [periplasm] <-> H+ [cytosol] + Hexanoate (n-C6:0) [cytosol]

46. L-histidine transport via ABC system (periplasm), EC 3.6.3.21
   ATP [cytosol] + H2O [cytosol] + L-Histidine [periplasm] -> ADP [cytosol] + H+ [cytosol] + L-Histidine [cytosol] + Phosphate [cytosol]
   Genes: WP_006020506.1 and WP_006020507.1 and WP_006020508.1 and WP_006020509.1

47. H+/K+ gastric/non-gastric P-ATPase and ABC ATPase (periplasm), EC 3.6.3.12
   ATP [cytosol] + H2O [cytosol] + Potassium [periplasm] -> ADP [cytosol] + Potassium [cytosol] + Phosphate [cytosol] + H+ [periplasm]
   Genes: WP_006023597.1 and WP_006023598.1 and WP_006023599.1

48. Hypoxanthine transport in via proton symport (periplasm)
   H+ [periplasm] + Hypoxanthine [periplasm] -> H+ [cytosol] + Hypoxanthine [cytosol]

49. L-isoleucine transport via ABC system (periplasm)
   ATP [cytosol] + H2O [cytosol] + L-Isoleucine [periplasm] -> ADP [cytosol] + H+ [cytosol] + L-Isoleucine [cytosol] + Phosphate [cytosol]
   Genes: (WP_006020506.1 and WP_006020507.1 and WP_006020508.1 and WP_006020509.1) or (WP_006020456.1 and WP_006020457.1 and WP_006021614.1 and WP_006022767.1 and WP_083875166.1) or (WP_006021312.1 and WP_006021313.1 and WP_006021315.1 and WP_006021318.1 and WP_085947393.1) or (WP_006021312.1 and WP_006021313.1 and WP_006021315.1 and WP_083875140.1 and WP_085947393.1)

50. Isethionate transport via ABC system (periplasm)
   ATP [cytosol] + H2O [cytosol] + Isethionic acid [periplasm] -> ADP [cytosol] + H+ [cytosol] + Isethionic acid [cytosol] + Phosphate [cytosol]
   Genes: (WP_006019354.1 and WP_006019356.1 and WP_006023588.1) or (WP_006019356.1 and WP_006023588.1 and WP_085947411.1) or (WP_006023586.1 and WP_006023588.1 and WP_006023589.1)

51. KDO(2)-lipid IV A transport via ABC system (periplasm)
   ATP [cytosol] + H2O [cytosol] + KDO(2)-lipid IV(A) [cytosol] -> ADP [cytosol] + H+ [cytosol] + Phosphate [cytosol] + KDO(2)-lipid IV(A) [periplasm]
   Genes: WP_006021537.1 or WP_085947387.1

52. L-leucine transport via ABC system (periplasm)
   ATP [cytosol] + H2O [cytosol] + L-Leucine [periplasm] -> ADP [cytosol] + H+ [cytosol] + L-Leucine [cytosol] + Phosphate [cytosol]
   Genes: (WP_006020506.1 and WP_006020507.1 and WP_006020508.1 and WP_006020509.1) or (WP_006021312.1 and WP_006021313.1 and WP_006021315.1 and WP_085947393.1) or (WP_006019873.1 and WP_006021312.1 and WP_006021313.1 and WP_006021315.1 and WP_085947393.1) or (WP_006020086.1 and WP_006021312.1 and WP_006021313.1 and WP_006021315.1 and WP_085947393.1) or (WP_006020456.1 and WP_006020457.1 and WP_006021614.1 and WP_006022767.1 and WP_083875166.1) or (WP_006021312.1 and WP_006021313.1 and WP_006021315.1 and WP_006021318.1 and WP_085947393.1) or (WP_006021312.1 and WP_006021313.1 and WP_006021315.1 and WP_006021612.1 and WP_085947393.1) or (WP_006021312.1 and WP_006021313.1 and WP_006021315.1 and WP_083875140.1 and WP_085947393.1)

53. L-lactate reversible transport via proton symport (periplasm)
   H+ [periplasm] + L-Lactate [periplasm] <-> H+ [cytosol] + L-Lactate [cytosol]
   Genes: WP_006022242.1

54. D-Malate transport via proton symport (2 H) (periplasm)
   2 H+ [periplasm] + D-Malate [periplasm] -> 2 H+ [cytosol] + D-Malate [cytosol]
   Genes: WP_006020225.1

55. Malate transport via proton symport (2 H) (periplasm)
   2 H+ [periplasm] + L-Malate [periplasm] -> 2 H+ [cytosol] + L-Malate [cytosol]
   Genes: WP_006020225.1

56. Methanol reversible transport via diffusion (periplasm)
   Methanol [periplasm] <-> Methanol [cytosol]
   Genes: none (spontaneous)

57. L-methionine transport via ABC system (periplasm)
   ATP [cytosol] + H2O [cytosol] + L-Methionine [periplasm] -> ADP [cytosol] + H+ [cytosol] + L-Methionine [cytosol] + Phosphate [cytosol]
   Genes: WP_006020506.1 and WP_006020507.1 and WP_006020508.1 and WP_006020509.1

58. Methanesulfonate transport via ABC system (periplasm)
   ATP [cytosol] + H2O [cytosol] + Methanesulfonate [periplasm] -> ADP [cytosol] + H+ [cytosol] + Methanesulfonate [cytosol] + Phosphate [cytosol]
   Genes: (WP_006019354.1 and WP_006019356.1 and WP_006023588.1) or (WP_006019356.1 and WP_006023588.1 and WP_085947411.1) or (WP_006023586.1 and WP_006023588.1 and WP_006023589.1)

59. Nickel transport out via antiport (periplasm)
   Nickel [cytosol] + H+ [periplasm] + Potassium [periplasm] -> H+ [cytosol] + Potassium [cytosol] + Nickel [periplasm]
   Genes: (WP_006019784.1 and WP_006019975.1 and WP_006021131.1 and WP_041711730.1) or (WP_006019784.1 and WP_006021131.1 and WP_006022545.1 and WP_041711730.1)

60. Nitrate transport via ABC system (periplasm), EC 3.6.3.26
   ATP [cytosol] + H2O [cytosol] + Nitrate [periplasm] -> ADP [cytosol] + H+ [cytosol] + Nitrate [cytosol] + Phosphate [cytosol]
   Genes: WP_006020597.1 and WP_006020599.1

61. Nitrate transport in via proton symport (periplasm)
   H+ [periplasm] + Nitrate [periplasm] -> H+ [cytosol] + Nitrate [cytosol]
   Genes: WP_041712834.1

62. Oxaloacetate transport via proton symport 2 H  periplasm
   2 H+ [periplasm] + Oxaloacetate [periplasm] -> 2 H+ [cytosol] + Oxaloacetate [cytosol]
   Genes: WP_006020225.1

63. Orotate transport via proton symport (2 H) (periplasm)
   2 H+ [periplasm] + Orotate [periplasm] -> 2 H+ [cytosol] + Orotate [cytosol]
   Genes: WP_006020225.1

64. Oxalate:Formate antiporter (periplasm)
   Formate [cytosol] + Oxalate [periplasm] <-> Oxalate [cytosol] + Formate [periplasm]

65. Phosphatidate transport via ABC system (n-C12:0, periplasm)
   ATP [cytosol] + H2O [cytosol] + 1,2-didodecanoyl-sn-glycerol 3-phosphate [cytosol] -> ADP [cytosol] + H+ [cytosol] + Phosphate [cytosol] + 1,2-didodecanoyl-sn-glycerol 3-phosphate [periplasm]
   Genes: WP_006021537.1 or WP_006022809.1 or WP_085947387.1

66. Phosphatidate transport via ABC system (n-C14:0, periplasm)
   ATP [cytosol] + H2O [cytosol] + 1,2-ditetradecanoyl-sn-glycerol 3-phosphate [cytosol] -> ADP [cytosol] + H+ [cytosol] + Phosphate [cytosol] + 1,2-ditetradecanoyl-sn-glycerol 3-phosphate [periplasm]
   Genes: WP_006021537.1 or WP_006022809.1 or WP_085947387.1

67. Phosphatidate transport via ABC system (n-C14:1, periplasm)
   ATP [cytosol] + H2O [cytosol] + 1,2-ditetradec-7-enoyl-sn-glycerol 3-phosphate [cytosol] -> ADP [cytosol] + H+ [cytosol] + Phosphate [cytosol] + 1,2-ditetradec-7-enoyl-sn-glycerol 3-phosphate [periplasm]
   Genes: WP_006021537.1 or WP_006022809.1 or WP_085947387.1

68. Phosphatidate transport via ABC system (n-C16:0, periplasm)
   ATP [cytosol] + H2O [cytosol] + 1,2-dihexadecanoyl-sn-glycerol 3-phosphate [cytosol] -> ADP [cytosol] + H+ [cytosol] + Phosphate [cytosol] + 1,2-dihexadecanoyl-sn-glycerol 3-phosphate [periplasm]
   Genes: WP_006021537.1 or WP_006022809.1 or WP_085947387.1

69. Phosphatidate transport via ABC system (n-C16:1, periplasm)
   ATP [cytosol] + H2O [cytosol] + 1,2-dihexadec-9-enoyl-sn-glycerol 3-phosphate [cytosol] -> ADP [cytosol] + H+ [cytosol] + Phosphate [cytosol] + 1,2-dihexadec-9-enoyl-sn-glycerol 3-phosphate [periplasm]
   Genes: WP_006021537.1 or WP_006022809.1 or WP_085947387.1

70. Phosphatidate transport via ABC system (n-C18:0, periplasm)
   ATP [cytosol] + H2O [cytosol] + 1,2-dioctadecanoyl-sn-glycerol 3-phosphate [cytosol] -> ADP [cytosol] + H+ [cytosol] + Phosphate [cytosol] + 1,2-dioctadecanoyl-sn-glycerol 3-phosphate [periplasm]
   Genes: WP_006021537.1 or WP_006022809.1 or WP_085947387.1

71. Phosphatidate transport via ABC system (n-C18:1, periplasm)
   ATP [cytosol] + H2O [cytosol] + 1,2-dioctadec-11-enoyl-sn-glycerol 3-phosphate [cytosol] -> ADP [cytosol] + H+ [cytosol] + Phosphate [cytosol] + 1,2-dioctadec-11-enoyl-sn-glycerol 3-phosphate [periplasm]
   Genes: WP_006021537.1 or WP_006022809.1 or WP_085947387.1

72. Phenylacetic acid transport via sodium symport MSF
   Sodium [periplasm] + Phenylacetic acid [periplasm] <-> Sodium [cytosol] + Phenylacetic acid [cytosol]

73. Phosphatidylethanolamine transport via ABC system (n-C12:0, periplasm)
   ATP [cytosol] + H2O [cytosol] + Phosphatidylethanolamine (didodecanoyl, n-C12:0) [cytosol] -> ADP [cytosol] + H+ [cytosol] + Phosphate [cytosol] + Phosphatidylethanolamine (didodecanoyl, n-C12:0) [periplasm]
   Genes: WP_006021537.1 or WP_006022679.1 or WP_006022809.1 or WP_085947387.1

74. Phosphatidylethanolamine transport via ABC system (n-C14:0, periplasm)
   ATP [cytosol] + H2O [cytosol] + Phosphatidylethanolamine (ditetradecanoyl, n-C14:0) [cytosol] -> ADP [cytosol] + H+ [cytosol] + Phosphate [cytosol] + Phosphatidylethanolamine (ditetradecanoyl, n-C14:0) [periplasm]
   Genes: WP_006021537.1 or WP_006022809.1 or WP_085947387.1

75. Phosphatidylethanolamine transport via ABC system (n-C14:1, periplasm)
   ATP [cytosol] + H2O [cytosol] + Phosphatidylethanolamine (ditetradec-7-enoyl, n-C14:1) [cytosol] -> ADP [cytosol] + H+ [cytosol] + Phosphate [cytosol] + Phosphatidylethanolamine (ditetradec-7-enoyl, n-C14:1) [periplasm]
   Genes: WP_006021537.1 or WP_006022809.1 or WP_085947387.1

76. Phosphatidylethanolamine transport via ABC system (n-C16:0, periplasm)
   ATP [cytosol] + H2O [cytosol] + Phosphatidylethanolamine (dihexadecanoyl, n-C16:0) [cytosol] -> ADP [cytosol] + H+ [cytosol] + Phosphate [cytosol] + Phosphatidylethanolamine (dihexadecanoyl, n-C16:0) [periplasm]
   Genes: WP_006021537.1 or WP_006022679.1 or WP_006022809.1 or WP_085947387.1

77. Phosphatidylethanolamine transport via ABC system (n-C16:1, periplasm)
   ATP [cytosol] + H2O [cytosol] + Phosphatidylethanolamine (dihexadec-9enoyl, n-C16:1) [cytosol] -> ADP [cytosol] + H+ [cytosol] + Phosphate [cytosol] + Phosphatidylethanolamine (dihexadec-9enoyl, n-C16:1) [periplasm]
   Genes: WP_006021537.1 or WP_006022679.1 or WP_006022809.1 or WP_085947387.1

78. Phosphatidylethanolamine transport via ABC system (n-C18:0, periplasm)
   ATP [cytosol] + H2O [cytosol] + Phosphatidylethanolamine (dioctadecanoyl, n-C18:0) [cytosol] -> ADP [cytosol] + H+ [cytosol] + Phosphate [cytosol] + Phosphatidylethanolamine (dioctadecanoyl, n-C18:0) [periplasm]
   Genes: WP_006021537.1 or WP_006022679.1 or WP_006022809.1 or WP_085947387.1

79. Phosphatidylethanolamine transport via ABC system (n-C18:1, periplasm)
   ATP [cytosol] + H2O [cytosol] + Phosphatidylethanolamine (dioctadec-11-enoyl, n-C18:1) [cytosol] -> ADP [cytosol] + H+ [cytosol] + Phosphate [cytosol] + Phosphatidylethanolamine (dioctadec-11-enoyl, n-C18:1) [periplasm]
   Genes: WP_006021537.1 or WP_006022679.1 or WP_006022809.1 or WP_085947387.1

80. Phosphatidylglycerol transport via ABC system (n-C12:0, periplasm)
   ATP [cytosol] + H2O [cytosol] + Phosphatidylglycerol (didodecanoyl, n-C12:0) [cytosol] -> ADP [cytosol] + H+ [cytosol] + Phosphate [cytosol] + Phosphatidylglycerol (didodecanoyl, n-C12:0) [periplasm]
   Genes: WP_006021537.1 or WP_006022809.1 or WP_085947387.1

81. Phosphatidylglycerol transport via ABC system (n-C14:0, periplasm)
   ATP [cytosol] + H2O [cytosol] + Phosphatidylglycerol (ditetradecanoyl, n-C14:0) [cytosol] -> ADP [cytosol] + H+ [cytosol] + Phosphate [cytosol] + Phosphatidylglycerol (ditetradecanoyl, n-C14:0) [periplasm]
   Genes: WP_006021537.1 or WP_006022809.1 or WP_085947387.1

82. Phosphatidylglycerol transport via ABC system (n-C14:1, periplasm)
   ATP [cytosol] + H2O [cytosol] + Phosphatidylglycerol (ditetradec-7-enoyl, n-C14:1) [cytosol] -> ADP [cytosol] + H+ [cytosol] + Phosphate [cytosol] + Phosphatidylglycerol (ditetradec-7-enoyl, n-C14:1) [periplasm]
   Genes: WP_006021537.1 or WP_006022809.1 or WP_085947387.1

83. Phosphatidylglycerol transport via ABC system (n-C16:0, periplasm)
   ATP [cytosol] + H2O [cytosol] + Phosphatidylglycerol (dihexadecanoyl, n-C16:0) [cytosol] -> ADP [cytosol] + H+ [cytosol] + Phosphate [cytosol] + Phosphatidylglycerol (dihexadecanoyl, n-C16:0) [periplasm]
   Genes: WP_006021537.1 or WP_006022809.1 or WP_085947387.1

84. Phosphatidylglycerol transport via ABC system (n-C16:1, periplasm)
   ATP [cytosol] + H2O [cytosol] + Phosphatidylglycerol (dihexadec-9-enoyl, n-C16:1) [cytosol] -> ADP [cytosol] + H+ [cytosol] + Phosphate [cytosol] + Phosphatidylglycerol (dihexadec-9-enoyl, n-C16:1) [periplasm]
   Genes: WP_006021537.1 or WP_006022809.1 or WP_085947387.1

85. Phosphatidylglycerol transport via ABC system (n-C18:0, periplasm)
   ATP [cytosol] + H2O [cytosol] + Phosphatidylglycerol (dioctadecanoyl, n-C18:0) [cytosol] -> ADP [cytosol] + H+ [cytosol] + Phosphate [cytosol] + Phosphatidylglycerol (dioctadecanoyl, n-C18:0) [periplasm]
   Genes: WP_006021537.1 or WP_006022809.1 or WP_085947387.1

86. Phosphatidylglycerol transport via ABC system (n-C18:1, periplasm)
   ATP [cytosol] + H2O [cytosol] + Phosphatidylglycerol (dioctadec-11-enoyl, n-C18:1) [cytosol] -> ADP [cytosol] + H+ [cytosol] + Phosphate [cytosol] + Phosphatidylglycerol (dioctadec-11-enoyl, n-C18:1) [periplasm]
   Genes: WP_006021537.1 or WP_006022809.1 or WP_085947387.1

87. Phosphatidylglycerophosphate transport via ABC system (n-C12:0, periplasm)
   ATP [cytosol] + H2O [cytosol] + Phosphatidylglycerophosphate (didodecanoyl, n-C12:0) [cytosol] -> ADP [cytosol] + H+ [cytosol] + Phosphate [cytosol] + Phosphatidylglycerophosphate (didodecanoyl, n-C12:0) [periplasm]
   Genes: WP_006021537.1 or WP_006022679.1 or WP_006022809.1 or WP_085947387.1

88. Phosphatidylglycerophosphate transport via ABC system (n-C14:0, periplasm)
   ATP [cytosol] + H2O [cytosol] + Phosphatidylglycerophosphate (ditetradecanoyl, n-C14:0) [cytosol] -> ADP [cytosol] + H+ [cytosol] + Phosphate [cytosol] + Phosphatidylglycerophosphate (ditetradecanoyl, n-C14:0) [periplasm]
   Genes: WP_006021537.1 or WP_006022809.1 or WP_085947387.1

89. Phosphatidylglycerophosphate transport via ABC system (n-C14:1, periplasm)
   ATP [cytosol] + H2O [cytosol] + Phosphatidylglycerophosphate (ditetradec-7-enoyl, n-C14:1) [cytosol] -> ADP [cytosol] + H+ [cytosol] + Phosphate [cytosol] + Phosphatidylglycerophosphate (ditetradec-7-enoyl, n-C14:1) [periplasm]
   Genes: WP_006021537.1 or WP_006022809.1 or WP_085947387.1

90. Phosphatidylglycerophosphate transport via ABC system (n-C16:0, periplasm)
   ATP [cytosol] + H2O [cytosol] + Phosphatidylglycerophosphate (dihexadecanoyl, n-C16:0) [cytosol] -> ADP [cytosol] + H+ [cytosol] + Phosphate [cytosol] + Phosphatidylglycerophosphate (dihexadecanoyl, n-C16:0) [periplasm]
   Genes: WP_006021537.1 or WP_006022679.1 or WP_006022809.1 or WP_085947387.1

91. Phosphatidylglycerophosphate transport via ABC system (n-C16:1, periplasm)
   ATP [cytosol] + H2O [cytosol] + Phosphatidylglycerophosphate (dihexadec-9-enoyl, n-C16:1) [cytosol] -> ADP [cytosol] + H+ [cytosol] + Phosphate [cytosol] + Phosphatidylglycerophosphate (dihexadec-9-enoyl, n-C16:1) [periplasm]
   Genes: WP_006021537.1 or WP_006022679.1 or WP_006022809.1 or WP_085947387.1

92. Phosphatidylglycerophosphate transport via ABC system (n-C18:0, periplasm)
   ATP [cytosol] + H2O [cytosol] + Phosphatidylglycerophosphate (dioctadecanoyl, n-C18:0) [cytosol] -> ADP [cytosol] + H+ [cytosol] + Phosphate [cytosol] + Phosphatidylglycerophosphate (dioctadecanoyl, n-C18:0) [periplasm]
   Genes: WP_006021537.1 or WP_006022679.1 or WP_006022809.1 or WP_085947387.1

93. Phosphatidylglycerophosphate transport via ABC system (n-C18:1, periplasm)
   ATP [cytosol] + H2O [cytosol] + Phosphatidylglycerophosphate (dioctadec-11-enoyl, n-C18:1) [cytosol] -> ADP [cytosol] + H+ [cytosol] + Phosphate [cytosol] + Phosphatidylglycerophosphate (dioctadec-11-enoyl, n-C18:1) [periplasm]
   Genes: WP_006021537.1 or WP_006022679.1 or WP_006022809.1 or WP_085947387.1

94. Inorganic diphosphatase (one proton translocation) (periplasm), EC 3.6.1.1
   H2O [cytosol] + Diphosphate [cytosol] -> 2 Phosphate [cytosol] + H+ [periplasm]
   Genes: WP_006020857.1

95. H+/Propionate symporter (periplasm)
   H+ [periplasm] + Propionate (n-C3:0) [periplasm] -> H+ [cytosol] + Propionate (n-C3:0) [cytosol]

96. 3-phenylpropionate transport via proton symport, reversible (periplasm)
   H+ [periplasm] + Phenylpropanoate [periplasm] <-> H+ [cytosol] + Phenylpropanoate [cytosol]
   Genes: WP_006021472.1

97. L-proline transport via ABC system (periplasm)
   ATP [cytosol] + H2O [cytosol] + L-Proline [periplasm] -> ADP [cytosol] + H+ [cytosol] + Phosphate [cytosol] + L-Proline [cytosol]
   Genes: WP_006020506.1 and WP_006020507.1 and WP_006020508.1 and WP_006020509.1

98. L-proline reversible transport via proton symport (periplasm)
   H+ [periplasm] + L-Proline [periplasm] <-> H+ [cytosol] + L-Proline [cytosol]
   Genes: WP_006022879.1

99. L-Prolinylglycine (Pro-Gly) transport via ABC system (periplasm)
   ATP [cytosol] + H2O [cytosol] + L-Prolinylglycine [periplasm] -> ADP [cytosol] + H+ [cytosol] + Phosphate [cytosol] + L-Prolinylglycine [cytosol]
   Genes: (WP_006018757.1 and WP_006018759.1 and WP_006018761.1 and WP_006019543.1 and WP_029659366.1) or (WP_006018759.1 and WP_006018761.1 and WP_006019543.1 and WP_029659366.1 and WP_041711467.1)

100. Putrescine transport via ABC system (periplasm), EC 3.6.3.31
   ATP [cytosol] + H2O [cytosol] + Putrescine [periplasm] -> ADP [cytosol] + H+ [cytosol] + Phosphate [cytosol] + Putrescine [cytosol]
   Genes: WP_006019356.1 or (WP_006022136.1 and WP_006022137.1 and WP_006022138.1 and WP_024919966.1) or (WP_006022136.1 and WP_006022137.1 and WP_006022138.1 and WP_051054997.1)

101. Salmochelin S4 transport via ABC system periplasm
   ATP [cytosol] + H2O [cytosol] + Salmochelin-S4 [cytosol] -> ADP [cytosol] + H+ [cytosol] + Phosphate [cytosol] + Salmochelin-S4 [periplasm]
   Genes: WP_051054967.1

102. Sulfite transport via ABC system (periplasm)
   ATP [cytosol] + H2O [cytosol] + Sulfite [periplasm] -> ADP [cytosol] + H+ [cytosol] + Phosphate [cytosol] + Sulfite [cytosol]
   Genes: WP_006022688.1 and WP_006022689.1 and WP_006022691.1 and WP_083875210.1

103. Spermidine transport out via proton antiport (periplasm)
   Spermidine [cytosol] + H+ [periplasm] -> H+ [cytosol] + Spermidine [periplasm]
   Genes: WP_006020330.1

104. Sulfoacetate transport via ABC system (periplasm)
   ATP [cytosol] + H2O [cytosol] + Sulfoacetate [periplasm] -> ADP [cytosol] + H+ [cytosol] + Phosphate [cytosol] + Sulfoacetate [cytosol]
   Genes: (WP_006019354.1 and WP_006019356.1 and WP_006023588.1) or (WP_006019356.1 and WP_006023588.1 and WP_085947411.1)

105. D Tartrate facilitated transport periplasm
   D-tartrate [periplasm] <-> D-tartrate [cytosol]

106. Taurine transport via ABC system (periplasm), EC 3.6.3.36
   ATP [cytosol] + H2O [cytosol] + Taurine [periplasm] -> ADP [cytosol] + H+ [cytosol] + Phosphate [cytosol] + Taurine [cytosol]
   Genes: WP_006023586.1 and WP_006023588.1 and WP_006023589.1

107. L-tyrosine reversible transport via proton symport (periplasm)
   H+ [periplasm] + L-Tyrosine [periplasm] <-> H+ [cytosol] + L-Tyrosine [cytosol]
   Genes: WP_006022458.1

108. Urea transport via facilitate diffusion (periplasm)
   Urea [periplasm] <-> Urea [cytosol]

109. L-valine transport via ABC system (periplasm)
   ATP [cytosol] + H2O [cytosol] + L-Valine [periplasm] -> ADP [cytosol] + H+ [cytosol] + Phosphate [cytosol] + L-Valine [cytosol]
   Genes: (WP_006020506.1 and WP_006020507.1 and WP_006020508.1 and WP_006020509.1) or (WP_006020456.1 and WP_006020457.1 and WP_006021614.1 and WP_006022767.1 and WP_083875166.1) or (WP_006021312.1 and WP_006021313.1 and WP_006021315.1 and WP_006021318.1 and WP_085947393.1) or (WP_006021312.1 and WP_006021313.1 and WP_006021315.1 and WP_083875140.1 and WP_085947393.1)

110. Vanillinproton symport transport
   H+ [periplasm] + Vanillin [periplasm] <-> H+ [cytosol] + Vanillin [cytosol]

111. Zinc transport out via antiport (periplasm)
   Zinc [cytosol] + H+ [periplasm] + Potassium [periplasm] -> H+ [cytosol] + Potassium [cytosol] + Zinc [periplasm]
   Genes: (WP_006019784.1 and WP_006019975.1 and WP_006021131.1 and WP_041711730.1) or (WP_006019784.1 and WP_006021131.1 and WP_006022545.1 and WP_041711730.1)

112. L-arabinose transport via proton symport (periplasm)
   L-Arabinose [periplasm] + H+ [periplasm] <-> L-Arabinose [cytosol] + H+ [cytosol]

113. L-arabinose transport via proton antiport (periplasm)
   L-Arabinose [cytosol] + H+ [periplasm] -> H+ [cytosol] + L-Arabinose [periplasm]
   Genes: WP_006021714.1

114. D-carnitine outward transport (H+ antiport)
   D-Carnitine [periplasm] + H+ [periplasm] <-> D-Carnitine [cytosol] + H+ [cytosol]
   Genes: WP_006022879.1

115. L-carnitine/D-carnitine antiporter (periplasm)
   D-Carnitine [cytosol] + L-Carnitine [periplasm] -> L-Carnitine [cytosol] + D-Carnitine [periplasm]

116. Glutathione export via ABC system (cytoplasm to periplasm)
   ATP [cytosol] + Reduced glutathione [cytosol] + H2O [cytosol] -> ADP [cytosol] + H+ [cytosol] + Phosphate [cytosol] + Reduced glutathione [periplasm]

117. Reduced glutathione via ABC system (periplasm)
   ATP [cytosol] + H2O [cytosol] + Reduced glutathione [periplasm] -> ADP [cytosol] + Reduced glutathione [cytosol] + H+ [cytosol] + Phosphate [cytosol]
   Genes: WP_006018760.1 and WP_006018761.1 and WP_006019541.1 and WP_006022745.1

118. Indole transport via proton symport, irreversible (periplasm)
   H+ [cytosol] + Indole [cytosol] -> H+ [periplasm] + Indole [periplasm]
   Genes: WP_006023463.1 or (WP_006019650.1 and WP_006023463.1) or (WP_006023463.1 and WP_006023464.1) or (WP_006019650.1 and WP_006020531.1 and WP_006023463.1) or (WP_006020531.1 and WP_006023463.1 and WP_006023464.1)

119. Indole transport via proton symport, reversible (periplasm)
   H+ [periplasm] + Indole [periplasm] <-> H+ [cytosol] + Indole [cytosol]

120. Lactose transport via proton aniport (periplasm)
   Lactose [cytosol] + H+ [periplasm] -> H+ [cytosol] + Lactose [periplasm]
   Genes: WP_006021714.1

121. Lactose transport via proton symport (periplasm)
   H+ [periplasm] + Lactose [periplasm] <-> H+ [cytosol] + Lactose [cytosol]

122. Melibiose transport in via symport (periplasm)
   H+ [periplasm] + Melibiose [periplasm] -> H+ [cytosol] + Melibiose [cytosol]

123. Melibiose transport in via antiport (periplasm)
   Melibiose [cytosol] + H+ [periplasm] -> H+ [cytosol] + Melibiose [periplasm]
   Genes: WP_006021714.1

124. Succinate transport via proton symport (2 H) (periplasm)
   2 H+ [periplasm] + Succinate [periplasm] -> 2 H+ [cytosol] + Succinate [cytosol]
   Genes: WP_006020225.1

125. Succinate transport out via proton antiport (periplasm)
   Succinate [cytosol] + H+ [periplasm] -> H+ [cytosol] + Succinate [periplasm]

126. L-threonine transport via ABC system (periplasm)
   ATP [cytosol] + H2O [cytosol] + L-Threonine [periplasm] -> ADP [cytosol] + H+ [cytosol] + Phosphate [cytosol] + L-Threonine [cytosol]
   Genes: WP_006021312.1 and WP_006021313.1 and WP_006021315.1 and WP_083875140.1 and WP_085947393.1

127. L-threonine efflux transport via proton antiport (periplasm)
   L-Threonine [cytosol] + H+ [periplasm] -> H+ [cytosol] + L-Threonine [periplasm]
   Genes: WP_006023221.1

Genes: WP_006019739.1, WP_006018727.1, WP_006019394.1, WP_006020151.1, WP_006020225.1, WP_006019024.1, WP_006018757.1, WP_006018759.1, WP_006018761.1, WP_006019543.1, WP_029659366.1, WP_041711467.1, WP_006021714.1, WP_006020506.1, WP_006020507.1, WP_006020508.1, WP_006020509.1, WP_006020234.1, WP_006019354.1, WP_006019356.1, WP_006023588.1, WP_085947411.1, WP_006019784.1, WP_006019975.1, WP_006021131.1, WP_041711730.1, WP_006022545.1, WP_006022879.1, WP_006022688.1, WP_006022689.1, WP_006022691.1, WP_083875210.1, WP_006020534.1, WP_006020398.1, WP_006021662.1, WP_006019440.1, WP_006022242.1, WP_006023586.1, WP_006023589.1, WP_051054967.1, WP_006019743.1, WP_006023251.1, WP_006023252.1, WP_006023253.1, WP_006023254.1, WP_006018760.1, WP_006019541.1, WP_006022745.1, WP_006022149.1, WP_006023597.1, WP_006023598.1, WP_006023599.1, WP_006020456.1, WP_006020457.1, WP_006021614.1, WP_006022767.1, WP_083875166.1, WP_006021312.1, WP_006021313.1, WP_006021315.1, WP_006021318.1, WP_085947393.1, WP_083875140.1, WP_006023463.1, WP_006019650.1, WP_006023464.1, WP_006020531.1, WP_006021537.1, WP_085947387.1, WP_006019873.1, WP_006020086.1, WP_006021612.1, WP_006020597.1, WP_006020599.1, WP_041712834.1, WP_006022809.1, WP_006022679.1, WP_006020857.1, WP_006021472.1, WP_006022136.1, WP_006022137.1, WP_006022138.1, WP_024919966.1, WP_051054997.1, WP_006020330.1, WP_006023221.1, WP_006022458.1

Subsystem: Transport, Inner Membrane